MapMan bin: Phytohormone action > auxin > conjugation and degradation > SAM dependent carboxyl methyltransferase (IAMT1)
Species: Oryza alta
Database: MapMan bin assignment (PLAZA 5.0)
Identifier: 11.2.3.3
Parent bin: Phytohormone action > auxin > conjugation and degradation

Genes assigned to this bin (2):
- GWHGAZTO031969
- GWHGAZTO045960
